Malonyl-CoA biosynthesis in Methylococcus capsulatus str. Bath

Class: Lipid metabolism. Proteins placed by automatic annotation (unreviewed entries).

Sub-pathway: malonyl-CoA from acetyl-CoA
Step 1 of 1: biotin carboxylase (EC 6.3.4.14). Genes: accC (MCA1046, Q60A26)
  N(6)-biotinyl-L-lysyl-[protein] + hydrogencarbonate + ATP = N(6)-carboxybiotinyl-L-lysyl-[protein] + ADP + phosphate + H(+) [RHEA:13501]
